Lipoprotein biosynthesis (diacylglyceryl transfer) in Actinacidiphila rubida

Class: Protein modification. Proteins placed by automatic annotation (unreviewed entries).

Member: phosphatidylglycerol--prolipoprotein diacylglyceryl transferase (EC 2.5.1.145). Genes: lgt (SAMN05216267_100886, A0A1H8III0)
  L-cysteinyl-[prolipoprotein] + a 1,2-diacyl-sn-glycero-3-phospho-(1'-sn-glycerol) = an S-1,2-diacyl-sn-glyceryl-L-cysteinyl-[prolipoprotein] + sn-glycerol 1-phosphate + H(+) [RHEA:56712]
